Cct6b
Organism: Rattus norvegicus (translated from human by orthology)
Identifier: Q6AYJ7

Regulation collected from pathway and interaction resources:
- Esr1 induces transcription of Cct6b [DoRothEA-A, HTRI, HTRIdb, PAZAR, DoRothEA confidence A; PMID 20034404]